Organism: Setaria viridis
Source: MapMan bin assignment (PLAZA 5.0)

Genes assigned to this bin (3):
- LOC117835621 (expansin-like A2)
- LOC117842209 (expansin-like A3)
- LOC117835994 (expansin-like A1)

MapMan bin: Cell wall organisation > cell wall proteins > expansin activities > alpha-like-class expansin
Identifier: 21.4.2.2
Parent bin: Cell wall organisation > cell wall proteins > expansin activities
